UTP and CTP dephosphorylation I

Organism: Bifidobacterium breve 689b
Source: Bifidobacterium_breve_689b_PGDB PathoLogic 1.0 (computationally predicted pathway/genome database)

Steps:
1. ATP + UTP + L-glutamine + H2O => 2 H+ + ADP + phosphate + CTP + L-glutamate (EC 6.3.4.2; CTPSYN-RXN)
   enzyme: CTP synthase, encoded by pyrG (KFKCNJGC_00933)
2. H2O + CTP => H+ + phosphate + CDP (EC 3.6.1.15; RXN-12195)
   no enzyme is linked to this step in the database
3. CDP + H2O => phosphate + CMP + H+ (EC 3.6.1.6; RXN-12198)
   no enzyme is linked to this step in the database
4. CMP + H2O => cytidine + phosphate (EC 3.1.3.91, 3.1.3.5; RXN-14026)
   enzyme: 5'-nucleotidase, encoded by KFKCNJGC_01463, KFKCNJGC_01069
5. H2O + UTP => H+ + phosphate + UDP (EC 3.6.1.15; RXN-12196)
   no enzyme is linked to this step in the database
6. UDP + H2O => phosphate + UMP + H+ (EC 3.6.1.6; RXN-12197)
   no enzyme is linked to this step in the database
7. UMP + H2O => uridine + phosphate (EC 3.1.3.5; RXN-14025)
   enzyme: 5'-nucleotidase, encoded by KFKCNJGC_01463, KFKCNJGC_01069

Genes (3): pyrG, KFKCNJGC_01463, KFKCNJGC_01069

Identifier: PWY-7185
Synonyms: pyrimidine nucleotides dephosphorylation
Pathway class: UTP and CTP Dephosphorylation
Linked pathways: UTP -> superpathway of pyrimidine ribonucleotides de novo biosynthesis
Evidence: computational
